Organism: Neobacillus notoginsengisoli. Proteins placed by automatic annotation (unreviewed entries).

Sub-pathway: S-methyl-5-thio-alpha-D-ribose 1-phosphate from S-methyl-5'-thioadenosine (hydrolase route)
Step 1 of 2: adenosylhomocysteine nucleosidase (EC 3.2.2.9); methylthioadenosine nucleosidase (EC 3.2.2.16). Genes: mtnN (D1B31_10255, A0A417YTR3)
  S-methyl-5'-thioadenosine + H2O = 5-(methylsulfanyl)-D-ribose + adenine [RHEA:13617]
  5'-deoxyadenosine + H2O = 5-deoxy-D-ribose + adenine [RHEA:29859]
  S-adenosyl-L-homocysteine + H2O = S-(5-deoxy-D-ribos-5-yl)-L-homocysteine + adenine [RHEA:17805]

Sub-pathway: L-methionine from S-methyl-5-thio-alpha-D-ribose 1-phosphate
Step 1 of 6: S-methyl-5-thioribose-1-phosphate isomerase (EC 5.3.1.23). Genes: mtnA (D1B31_19025, A0A417YQ98)
  5-(methylsulfanyl)-alpha-D-ribose 1-phosphate = 5-(methylsulfanyl)-D-ribulose 1-phosphate [RHEA:19989]

Pathway: L-methionine biosynthesis via salvage pathway (amino-acid biosynthesis) in Neobacillus notoginsengisoli.
